L-arabinose degradation via L-arabinitol in Penicillium flavigenum

Class: Carbohydrate degradation. Proteins placed by automatic annotation (unreviewed entries).

Sub-pathway: D-xylulose 5-phosphate from L-arabinose (fungal route)
Step 4 of 5: D-xylulose reductase (EC 1.1.1.9). Genes: PENFLA_c035G00542 (A0A1V6SMF8), PENFLA_c012G08877 (A0A1V6T8S8), PENFLA_c006G01191 (A0A1V6TKZ5)
  xylitol + NAD(+) = D-xylulose + NADH + H(+) [RHEA:20433]
